EMBL GEMs Nocardia nova SH22a: Transport
Organism: Nocardia nova SH22a
78 reactions and 75 genes.
The model file names no subsystems; reactions are grouped by the subsystem or pathway that their identifiers have in BiGG, VMH, KEGG or MetaCyc, so a group may be only a fragment of its pathway.

- H+ [extracellular space] + 2-Phosphoglycolate [extracellular space] ⇌ 2-Phosphoglycolate [cytosol] + H+ [cytosol]. 2 Phosphoglycolate transport inout via proton symport, no gene assigned.
- L Arabinitol [extracellular space] ⇌ L Arabinitol [cytosol]. L arabinitol transport via passive diffusion, no gene assigned.
- 4-Aminobenzoate [extracellular space] ⇌ 4-Aminobenzoate [cytosol]. 4 aminobenzoate extracellular to cytosol, no gene assigned.
- Acetyl-cystine-bimane [cytosol] ⇌ Acetyl-cystine-bimane [extracellular space]. ACYSBMNt, no gene assigned.
- Adenosine [extracellular space] + H+ [extracellular space] → Adenosine [cytosol] + H+ [cytosol]. Adenosine transport in via proton symport, encoded by WP_025352669.1.
- L-Arabinose [extracellular space] + H+ [extracellular space] ⇌ L-Arabinose [cytosol] + H+ [cytosol]. L-arabinose transport via proton symport, encoded by WP_025347278.1.
- L-Asparagine [extracellular space] + H+ [extracellular space] ⇌ L-Asparagine [cytosol] + H+ [cytosol]. L asparagine reversible transport via proton symport, encoded by WP_025350684.1.
- Bimane [cytosol] ⇌ Bimane [extracellular space]. BMNt, no gene assigned.
- ATP [cytosol] + H2O [cytosol] + Butanesulfonate [extracellular space] → ADP [cytosol] + H+ [cytosol] + Phosphate [cytosol] + Butanesulfonate [cytosol]. Butanesulfonate transport via ABC system, no gene assigned.
- ATP [cytosol] + Calcium [cytosol] + H2O [cytosol] → ADP [cytosol] + H+ [cytosol] + Phosphate [cytosol] + Calcium [extracellular space]. Calcium efflux  via ABC system (EC 3.6.3, 3.6.3.8), encoded by WP_038554369.1.
- ATP [cytosol] + H2O [cytosol] + Cellulose (n=6 repeating units) [extracellular space] → ADP [cytosol] + H+ [cytosol] + Phosphate [cytosol] + Cellulose (n=6 repeating units) [cytosol]. Oligo-cellulose (6) transport via ABC system, no gene assigned.
- ATP [cytosol] + H2O [cytosol] + Choline [extracellular space] → ADP [cytosol] + Choline [cytosol] + H+ [cytosol] + Phosphate [cytosol]. Choline transport via ABC system, encoded by WP_025350841.1 and WP_025350842.1.
- Co2+ [cytosol] ⇌ Co2+ [extracellular space]. Cobalt (Co+2) transport via diffusion (extracellular to cytoplasm), encoded by WP_081769529.1.
- ATP [cytosol] + H2O [cytosol] + L-Carnitine [extracellular space] → ADP [cytosol] + L-Carnitine [cytosol] + H+ [cytosol] + Phosphate [cytosol]. L-carnitine transport via ABC system, encoded by WP_025350841.1 and WP_025350842.1.
- Cytosine [extracellular space] + H+ [extracellular space] → Cytosine [cytosol] + H+ [cytosol]. Cytosine transport in via proton symport, encoded by WP_025352669.1.
- D-Alanine [extracellular space] + H+ [extracellular space] ⇌ D-Alanine [cytosol] + H+ [cytosol]. D-alanine transport via proton symport, encoded by WP_025349192.1.
- H+ [extracellular space] + D-Serine [extracellular space] ⇌ H+ [cytosol] + D-Serine [cytosol]. D-serine transport via proton symport, encoded by WP_025349192.1.
- DTMP [extracellular space] + H+ [extracellular space] ⇌ DTMP [cytosol] + H+ [cytosol]. DTMP transport inout via proton symport, no gene assigned.
- ATP [cytosol] + H2O [cytosol] + Ethanesulfonate [extracellular space] → ADP [cytosol] + H+ [cytosol] + Phosphate [cytosol] + Ethanesulfonate [cytosol]. Ethanesulfonate transport via ABC system, no gene assigned.
- ATP [cytosol] + H2O [cytosol] + Fe2+ [extracellular space] → ADP [cytosol] + Fe2+ [cytosol] + H+ [cytosol] + Phosphate [cytosol]. Iron (II) transport via ABC system, encoded by WP_025352061.1 or (WP_025347197.1 and WP_025347198.1).
- ATP [cytosol] + H2O [cytosol] + Fe3+ [extracellular space] → ADP [cytosol] + Fe3+ [cytosol] + H+ [cytosol] + Phosphate [cytosol]. Iron (III) transport via ABC system (EC 3.6.3.30), encoded by WP_025347197.1 and WP_025347198.1.
- Fe3+ [extracellular space] → Fe3+ [cytosol]. Ferric iron uptake, plasma membrane, encoded by WP_025349379.1 and WP_025349381.1 and WP_081769277.1.
- Formate [extracellular space] + H+ [extracellular space] → Formate [cytosol] + H+ [cytosol]. Formate transport in via proton symport, encoded by WP_025351209.1.
- D-Galactose [extracellular space] + H+ [extracellular space] → D-Galactose [cytosol] + H+ [cytosol]. D galactose transport in via proton symport, encoded by WP_025347278.1 or WP_025349802.1.
- D-Galacturonate [extracellular space] + H+ [extracellular space] ⇌ D-Galacturonate [cytosol] + H+ [cytosol]. D-galacturonate transport via proton symport, reversible, encoded by WP_038554960.1.
- ATP [cytosol] + H2O [cytosol] + D-Glucose [extracellular space] → ADP [cytosol] + D-Glucose [cytosol] + H+ [cytosol] + Phosphate [cytosol]. D-glucose transport via ABC system (EC 3.6.3.17), encoded by WP_025349441.1 and WP_025353535.1 and WP_025353536.1.
- D-Glucuronate [extracellular space] + H+ [extracellular space] ⇌ D-Glucuronate [cytosol] + H+ [cytosol]. D-glucuronate transport via proton symport, reversible, encoded by WP_038554960.1.
- ATP [cytosol] + H2O [cytosol] + L-Glutamine [extracellular space] → ADP [cytosol] + L-Glutamine [cytosol] + H+ [cytosol] + Phosphate [cytosol]. L-glutamine transport via ABC system (EC 3.6.3.21), encoded by WP_025351556.1 and WP_025351557.1 and WP_081769459.1 and WP_081769568.1.
- ATP [cytosol] + H2O [cytosol] + L-Glutamate [extracellular space] → ADP [cytosol] + L-Glutamate [cytosol] + H+ [cytosol] + Phosphate [cytosol]. L-glutamate transport via ABC system (EC 3.6.3.21), encoded by WP_038550511.1 and WP_038552837.1.
- ATP [cytosol] + H2O [cytosol] + Glycine betaine [extracellular space] → ADP [cytosol] + Glycine betaine [cytosol] + H+ [cytosol] + Phosphate [cytosol]. Glycine betaine transport via ABC system, encoded by WP_025350841.1 and WP_025350842.1.
- Glycine betaine [extracellular space] + H+ [extracellular space] ⇌ Glycine betaine [cytosol] + H+ [cytosol]. Glycine betaine transport via proton symport, reversible, encoded by WP_025348903.1.
- ATP [cytosol] + H2O [cytosol] + Glycerol 3-phosphate [extracellular space] → ADP [cytosol] + Glycerol 3-phosphate [cytosol] + H+ [cytosol] + Phosphate [cytosol]. Sn-Glycerol 3-phosphate transport via ABC system (EC 3.6.3.20), encoded by (WP_025349440.1 and WP_025353150.1 and WP_081769661.1) or (WP_025353527.1 and WP_025353639.1 and WP_025353640.1 and WP_081769596.1).
- Phosphate [cytosol] + Glycerol 3-phosphate [extracellular space] → Glycerol 3-phosphate [cytosol] + Phosphate [extracellular space]. Glycerol-3-phosphate : phosphate antiporter, no gene assigned.
- H+ [periplasm] + Hexadecanoate (n-C16:0) [periplasm] → H+ [cytosol] + Hexadecanoate (n-C16:0) [cytosol]. Hexadecanoate transport via proton symport, encoded by WP_025348731.1.
- ATP [cytosol] + H2O [cytosol] + Hexanesulfonate [extracellular space] → ADP [cytosol] + H+ [cytosol] + Phosphate [cytosol] + Hexanesulfonate [cytosol]. Hexanesulfonate transport via ABC system, no gene assigned.
- H+ [extracellular space] + 4-Hydroxyphenylacetate [extracellular space] ⇌ H+ [cytosol] + 4-Hydroxyphenylacetate [cytosol]. Ydroxyphenylacetate transport in via proton symporter, encoded by WP_081769478.1.
- H+ [extracellular space] + Inosine [extracellular space] → H+ [cytosol] + Inosine [cytosol]. Inosine transport in via proton symport, encoded by WP_025352669.1.
- H+ [extracellular space] + Myo-Inositol [extracellular space] ⇌ H+ [cytosol] + Myo-Inositol [cytosol]. Inositol transport in via proton symport, no gene assigned.
- ATP [cytosol] + H2O [cytosol] + Isethionate [extracellular space] → ADP [cytosol] + H+ [cytosol] + Phosphate [cytosol] + Isethionate [cytosol]. Isethionate transport via ABC system, no gene assigned.
- ATP [cytosol] + H2O [cytosol] + Lactose [extracellular space] → ADP [cytosol] + H+ [cytosol] + Lactose [cytosol] + Phosphate [cytosol]. Lactose transport via ABC system (import), encoded by WP_025353591.1 and WP_025353592.1 and WP_025353593.1.
- L-Lactate [cytosol] + H+ [extracellular space] → H+ [cytosol] + L-Lactate [extracellular space]. L LACt3, encoded by WP_025347128.1.
- L-Lysine [cytosol] + H+ [extracellular space] → H+ [cytosol] + L-Lysine [extracellular space]. L lysine transport out via proton antiport reversible, encoded by WP_038550451.1.
- H+ [extracellular space] + D-Malate [extracellular space] → H+ [cytosol] + D-Malate [cytosol]. D malate transport in via proton symport, no gene assigned.
- ATP [cytosol] + H2O [cytosol] + Maltose [extracellular space] → ADP [cytosol] + H+ [cytosol] + Maltose [cytosol] + Phosphate [cytosol]. Maltose transport via ABC system (EC 3.6.3.19), encoded by WP_025349441.1 and WP_025353535.1 and WP_025353536.1.
- ATP [cytosol] + H2O [cytosol] + Maltoheptaose [extracellular space] → ADP [cytosol] + H+ [cytosol] + Maltoheptaose [cytosol] + Phosphate [cytosol]. MALTHPabc, encoded by WP_025349441.1 and WP_025353535.1 and WP_025353536.1.
- ATP [cytosol] + H2O [cytosol] + L-Methionine [extracellular space] → ADP [cytosol] + H+ [cytosol] + L-Methionine [cytosol] + Phosphate [cytosol]. L-methionine transport via ABC system, encoded by WP_025349339.1 and WP_025349340.1 and WP_081769270.1.
- Magnesium [extracellular space] → Magnesium [cytosol]. Magnesium transport in/out via permease (no H+), encoded by WP_025352512.1 or WP_081769529.1 or WP_081769663.1.
- H+ [extracellular space] + Mn2+ [extracellular space] → H+ [cytosol] + Mn2+ [cytosol]. Manganese transport in via proton symport, encoded by WP_025347149.1 or WP_025348208.1.
- ATP [cytosol] + H2O [cytosol] + Molybdate [extracellular space] → ADP [cytosol] + H+ [cytosol] + Molybdate [cytosol] + Phosphate [cytosol]. Molybdate transport via ABC system (EC 3.6.3.29), no gene assigned.
- Sodium [cytosol] + 2 H+ [extracellular space] → 2 H+ [cytosol] + Sodium [extracellular space]. Sodium proton antiporter (H:NA is 2), encoded by WP_025346730.1.
- ATP [cytosol] + H2O [cytosol] + Nickel [extracellular space] → ADP [cytosol] + H+ [cytosol] + Nickel [cytosol] + Phosphate [cytosol]. Nickel transport via ABC system (EC 3.6.3.24), encoded by WP_025346554.1.
- H+ [periplasm] + Undecaprenyl diphosphate galactose-rhamnose-mannose-abequose-acetyl [cytosol] → H+ [cytosol] + Undecaprenyl diphosphate galactose-rhamnose-mannose-abequose-acetyl [periplasm]. O-antigen unit (O5) translocase, no gene assigned.
- Undecaprenyl diphosphate galactose-rhamnose-mannose-abequose-acetyl [periplasm] → Undecaprenyl diphosphate galactose-rhamnose-mannose-abequose-acetyl [extracellular space]. O-antigen unit (O5) translocase, no gene assigned.
- H+ [extracellular space] + Phenylacetic acid [extracellular space] ⇌ H+ [cytosol] + Phenylacetic acid [cytosol]. PACt2r, no gene assigned.
- Phthiocerol dimycocerosate A (Mtb) [cytosol] → Phthiocerol dimycocerosate A (Mtb) [extracellular space]. Pdima translocase, no gene assigned.
- ATP [cytosol] + H2O [cytosol] + Phosphate [extracellular space] → ADP [cytosol] + H+ [cytosol] + 2 Phosphate [cytosol]. Phosphate transport via ABC system (EC 3.6.3.27), encoded by WP_025346968.1.
- ATP [cytosol] + H2O [cytosol] + L-Proline [extracellular space] → ADP [cytosol] + H+ [cytosol] + Phosphate [cytosol] + L-Proline [cytosol]. L-proline transport via ABC system, encoded by WP_025350841.1 and WP_025350842.1.
- ATP [cytosol] + H2O [cytosol] + D-Ribose [extracellular space] → ADP [cytosol] + H+ [cytosol] + Phosphate [cytosol] + D-Ribose [cytosol]. D-ribose transport via ABC system (EC 3.6.3.17), encoded by WP_025349441.1 and WP_025353535.1 and WP_025353536.1.
- H+ [extracellular space] + L-Serine [extracellular space] ⇌ H+ [cytosol] + L-Serine [cytosol]. L serine reversible transport via proton symport, encoded by WP_025349192.1.
- H+ [extracellular space] + Shikimate [extracellular space] ⇌ H+ [cytosol] + Shikimate [cytosol]. SKMt2, encoded by WP_081769719.1.
- H+ [extracellular space] + Sulfate [extracellular space] → H+ [cytosol] + Sulfate [cytosol]. Sulfate transport in via proton symport, encoded by WP_038554233.1 or WP_051495031.1.
- Sulfur [extracellular space] ⇌ Sulfur [cytosol]. Sulfur diffusion, spontaneous (no gene).
- ATP [cytosol] + H2O [cytosol] + Sulfoacetate [extracellular space] → ADP [cytosol] + H+ [cytosol] + Phosphate [cytosol] + Sulfoacetate [cytosol]. Sulfoacetate transport via ABC system, no gene assigned.
- ATP [cytosol] + H2O [cytosol] + Sulfate [extracellular space] → ADP [cytosol] + H+ [cytosol] + Phosphate [cytosol] + Sulfate [cytosol]. Sulfate transport via ABC system (EC 3.6.3.25), encoded by WP_025351046.1 or (WP_025351980.1 and WP_025351981.1 and WP_025351982.1 and WP_025351983.1).
- Succinate [cytosol] + L-tartrate [extracellular space] ⇌ L-tartrate [cytosol] + Succinate [extracellular space]. Tartrate/succinate antiporter, encoded by WP_081769478.1.
- ATP [cytosol] + H2O [cytosol] + Taurine [extracellular space] → ADP [cytosol] + H+ [cytosol] + Phosphate [cytosol] + Taurine [cytosol]. Taurine transport via ABC system (EC 3.6.3.36), encoded by WP_025346626.1 and WP_025350310.1 and WP_025350888.1.
- H+ [extracellular space] + L-Threonine [extracellular space] ⇌ H+ [cytosol] + L-Threonine [cytosol]. L threonine reversible transport via proton symport, encoded by WP_081769703.1.
- ATP [cytosol] + H2O [cytosol] + Trehalose [extracellular space] → ADP [cytosol] + H+ [cytosol] + Phosphate [cytosol] + Trehalose [cytosol]. Trehalose  transport via ABC system, encoded by WP_025349441.1 and WP_025353535.1 and WP_025353536.1.
- ATP [cytosol] + H2O [cytosol] + Thiosulfate [extracellular space] → ADP [cytosol] + H+ [cytosol] + Phosphate [cytosol] + Thiosulfate [cytosol]. Thiosulfate transport via ABC system (EC 3.6.3.25), encoded by WP_025351046.1 or (WP_025351980.1 and WP_025351981.1 and WP_025351982.1 and WP_025351983.1).
- ATP [cytosol] + H2O [cytosol] + D-Xylose [extracellular space] → ADP [cytosol] + H+ [cytosol] + Phosphate [cytosol] + D-Xylose [cytosol]. D-xylose transport via ABC system, encoded by (WP_025349441.1 and WP_025353535.1 and WP_025353536.1) or (WP_025351827.1 and WP_038553099.1 and WP_051495149.1).
- H+ [extracellular space] + D-Xylose [extracellular space] → H+ [cytosol] + D-Xylose [cytosol]. D-xylose transport in via proton symport, encoded by WP_025347278.1 or WP_081769498.1.
- Citrate [extracellular space] + H+ [extracellular space] + Zinc [extracellular space] → Citrate [cytosol] + H+ [cytosol] + Zinc [cytosol]. Citrate transport in via Zn complex, no gene assigned.
- Zinc [cytosol] + H+ [extracellular space] + Potassium [extracellular space] → H+ [cytosol] + Potassium [cytosol] + Zinc [extracellular space]. Zinc transport out via antiport, encoded by WP_025351523.1.
- Potassium [cytosol] + Sodium [extracellular space] → Sodium [cytosol] + Potassium [extracellular space]. NAKtr, encoded by WP_025351477.1.
- ATP [cytosol] + H2O [cytosol] + Potassium [extracellular space] → ADP [cytosol] + H+ [cytosol] + Potassium [cytosol] + Phosphate [cytosol]. Potassium ABC transporter (EC 3.6.3.12), encoded by WP_025351776.1 and WP_025351777.1 and WP_025351778.1.
- ATP [cytosol] + H2O [cytosol] + Zinc [extracellular space] → ADP [cytosol] + H+ [cytosol] + Phosphate [cytosol] + Zinc [cytosol]. Zinc transport via ABC system (EC 3.6.3.5), no gene assigned.
- ATP [cytosol] + H2O [cytosol] + Cu2+ [extracellular space] → ADP [cytosol] + Cu2+ [cytosol] + H+ [cytosol] + Phosphate [cytosol]. Copper transport via ABC system (EC 3.6.3.4), encoded by WP_025352728.1.
- ATP [cytosol] + Cu2+ [cytosol] + H2O [cytosol] → ADP [cytosol] + H+ [cytosol] + Phosphate [cytosol] + Cu2+ [extracellular space]. Copper export via ATPase (EC 3.6.3.4), encoded by WP_025346437.1 or WP_025352728.1 or WP_081769180.1.

Genes: WP_025352669.1, WP_025347278.1, WP_025350684.1, WP_038554369.1, WP_025350841.1, WP_025350842.1, WP_081769529.1, WP_025352728.1, WP_025346437.1, WP_081769180.1, WP_025349192.1, WP_025352061.1, WP_025347197.1, WP_025347198.1, WP_025349379.1, WP_025349381.1, WP_081769277.1, WP_025351209.1, WP_025349802.1, WP_038554960.1, WP_025349441.1, WP_025353535.1, WP_025353536.1, WP_025351556.1, WP_025351557.1, WP_081769459.1, WP_081769568.1, WP_038550511.1, WP_038552837.1, WP_025348903.1, WP_025349440.1, WP_025353150.1, WP_081769661.1, WP_025353527.1, WP_025353639.1, WP_025353640.1, WP_081769596.1, WP_025348731.1, WP_081769478.1, WP_025351776.1, WP_025351777.1, WP_025351778.1, WP_025353591.1, WP_025353592.1, WP_025353593.1, WP_025347128.1, WP_038550451.1, WP_025349339.1, WP_025349340.1, WP_081769270.1, WP_025352512.1, WP_081769663.1, WP_025347149.1, WP_025348208.1, WP_025351477.1, WP_025346730.1, WP_025346554.1, WP_025346968.1, WP_081769719.1, WP_038554233.1, WP_051495031.1, WP_025351046.1, WP_025351980.1, WP_025351981.1, WP_025351982.1, WP_025351983.1, WP_025346626.1, WP_025350310.1, WP_025350888.1, WP_081769703.1, WP_025351827.1, WP_038553099.1, WP_051495149.1, WP_081769498.1, WP_025351523.1